Gluconeogenesis in Chroococcidiopsis thermalis PCC 7203

Genome GCF_000317125.1 (Cyanobacteriota); 3 of 6 orthologous groups present.

- PpsA, Phosphoenolpyruvate synthase/pyruvate phosphate dikinase (COG0574; EC 2.7.9.1;EC 2.7.9.2): CHRO_RS04470 (WP_015152988.1, 969 aa), CHRO_RS05720 (WP_015153237.1, 839 aa), CHRO_RS07990 (WP_015153697.1, 817 aa), CHRO_RS15495 (WP_041462496.1, 820 aa)
  pyruvate + phosphate + ATP = phosphoenolpyruvate + AMP + diphosphate + H(+); pyruvate + ATP + H2O = phosphoenolpyruvate + AMP + phosphate + 2 H(+)
- Fbp, Fructose-1,6-bisphosphatase (COG0158; EC 3.1.3.11): CHRO_RS03755 (WP_015152854.1, 360 aa)
  beta-D-fructose 1,6-bisphosphate + H2O = beta-D-fructose 6-phosphate + phosphate
- SuhB, Archaeal fructose-1,6-bisphosphatase (COG0483; EC 3.1.3.11): CHRO_RS01630 (WP_015152433.1, 276 aa), CHRO_RS17095 (WP_015155491.1, 268 aa), CHRO_RS23245 (WP_015156674.1, 290 aa)
  beta-D-fructose 1,6-bisphosphate + H2O = beta-D-fructose 6-phosphate + phosphate
Not found in this genome: PckA (COG1866), PckG (COG1274), FbpC (COG3855)
